Organism: Dinothrombium tinctorium. Proteins placed by automatic annotation (unreviewed entries).

Member: 2-methoxy-6-polyprenyl-1,4-benzoquinol methylase (EC 2.1.1.201). Genes: B4U79_02587 (A0A443QUI4)
  a 2-methoxy-6-(all-trans-polyprenyl)benzene-1,4-diol + S-adenosyl-L-methionine = a 5-methoxy-2-methyl-3-(all-trans-polyprenyl)benzene-1,4-diol + S-adenosyl-L-homocysteine + H(+) [RHEA:28286]
Member: 4-hydroxybenzoate polyprenyltransferase (EC 2.5.1.39). Genes: B4U79_02684 (A0A443RL38)
  an all-trans-polyprenyl diphosphate + 4-hydroxybenzoate = a 4-hydroxy-3-(all-trans-polyprenyl)benzoate + diphosphate [RHEA:44504]
  all-trans-decaprenyl diphosphate + 4-hydroxybenzoate = 4-hydroxy-3-(all-trans-decaprenyl)benzoate + diphosphate [RHEA:44564]
  all-trans-nonaprenyl diphosphate + 4-hydroxybenzoate = 4-hydroxy-3-(all-trans-nonaprenyl)benzoate + diphosphate [RHEA:17709]
Member: 3-demethoxyubiquinol 3-hydroxylase (EC 1.14.99.60). Genes: B4U79_06084 (A0A3S3NEK6)
  a 5-methoxy-2-methyl-3-(all-trans-polyprenyl)benzene-1,4-diol + AH2 + O2 = a 3-demethylubiquinol + A + H2O [RHEA:50908]
Member: 4-hydroxy-3-methoxy-5-polyprenylbenzoate decarboxylase (EC 4.1.1.130). Genes: B4U79_02922 (A0A3S3PIT6)
  a 4-hydroxy-3-methoxy-5-(all-trans-polyprenyl)benzoate + H(+) = a 2-methoxy-6-(all-trans-polyprenyl)phenol + CO2 [RHEA:81179]

Pathway: ubiquinone biosynthesis (cofactor biosynthesis) in Dinothrombium tinctorium.
